FLT3LG
Organism: Ovis aries

Receptors in cell-cell communication lists:
- FLT3: listed by ConnectomeDB2025; inferred from the human pair; PMID 7505204, 15147956, 9651358